Organism: Leptospira terpstrae serovar Hualin str. LT 11-33 = ATCC 700639. Proteins placed by automatic annotation (unreviewed entries).

Sub-pathway: CMP-3-deoxy-D-manno-octulosonate from 3-deoxy-D-manno-octulosonate and CTP
Step 1 of 1: 3-deoxy-manno-octulosonate cytidylyltransferase (EC 2.7.7.38). Genes: kdsB (LEP1GSC203_3094, N1W016)
  3-deoxy-alpha-D-manno-oct-2-ulosonate + CTP = CMP-3-deoxy-beta-D-manno-octulosonate + diphosphate [RHEA:23448]

Pathway: CMP-3-deoxy-D-manno-octulosonate biosynthesis (nucleotide-sugar biosynthesis) in Leptospira terpstrae serovar Hualin str. LT 11-33 = ATCC 700639.
